UDP-alpha-D-glucuronate biosynthesis in Winogradskyella arenosi

Class: Nucleotide-sugar biosynthesis. Proteins placed by automatic annotation (unreviewed entries).

Sub-pathway: UDP-alpha-D-glucuronate from UDP-alpha-D-glucose
Step 1 of 1: UDP-glucose 6-dehydrogenase (EC 1.1.1.22). Genes: DFQ08_104161 (A0A368ZCQ8)
  UDP-alpha-D-glucose + 2 NAD(+) + H2O = UDP-alpha-D-glucuronate + 2 NADH + 3 H(+) [RHEA:23596]
